Receptor: LOC103651635
Organism: Zea mays

Ligands in cell-cell communication lists:
1. A0A1D6GLS4: listed by PlantPhoneDB; from orthologs
2. A0A3L6DRV0: listed by PlantPhoneDB; from orthologs
3. A0A3L6EUV6: listed by PlantPhoneDB; from orthologs
4. A0A3L6FNT4: listed by PlantPhoneDB; from orthologs
5. B4G1Q6: listed by PlantPhoneDB; from orthologs
6. B6SJS2: listed by PlantPhoneDB; from orthologs
7. B6TS23: listed by PlantPhoneDB; from orthologs
8. LOC100501905: listed by PlantPhoneDB; from orthologs
9. Zm00001eb369410: listed by PlantPhoneDB; from orthologs